Exchange and demand reactions in unclassified Sutterella (metagenomic species pangenome msp_1823)
Subsystem of Gut microbiome atlas model msp_1823, a genome-scale metabolic model of unclassified Sutterella (metagenomic species pangenome msp_1823). It holds 122 reactions.

Boundary reactions, boundary, both ways: Cl-; Cu2+; Mg; Ca2+; H2O; H2; Fe2+; fe3; L-Alanine; L-Arginine; L-Asparagine; L-Aspartate; L-Cysteine; L-Glutamate; L-Glutamine; L-Histidine; L-Isoleucine; L-Leucine; L-Lysine; L-Methionine; L-Phenylalanine; L-Threonine; L-Tryptophan; L-Tyrosine; L-Valine; Glycine; L-Proline; Mn2+; Co2+; Folate; H+; Zn2+; L-Serine.
Boundary reactions, boundary, enters the system: Sulfate; Phosphate; D-Glucose; Adenosine; AMP; Deoxyadenosine; D-Ribose; Heme; HYXN; Inosine; LACT; L-Arabinose; Niacin; Pyridoxal; Riboflavin; Thymidine; Thyminose; Uracil; Uridine; Nitrate; PAN; beta D-Galactose.
Boundary reactions, boundary, leaves the system: NH3; Biomass; Butyrate; D-Lactate; Formate; Propionate; CO2; Acetate; Succinate; H2S; Acetaldehyde; Choline; Acetoacetate; Fumarate; indol; Isovaleric acid.
Boundary reactions, boundary, closed by default: Nitrite; O2; Allantoin; BIOT; Cytidine; Cytosine; D-Alanine; Deoxyguanosine; Deoxyinosine; Deoxyuridine; D-Serine; GLUM; Glycerol; GSH; Guanine; Homocysteine; L-Inositol; Ornithine; PPi; XAN; 5'-Deoxyadenosine; Carnosine; Citrate; Cys-Gly; Dulcose; Glycolaldehyde; N-Acetyl-D-glucosamine; PM; Putrescine; Spermidine; Taurine; Thiamin; Oxidized glutathione; Adenine; Nicotinamide; 4-Hydroxybenzoate; D-Glutamate; Siroheme; Selenate; Menaquinone 7; 2-Demethylmenaquinone 8; Menaquinone 8; Ubiquinone-8; ABEE; Nicotinamide ribonucleotide; 1,2-Diacyl-sn-glycerol dioctadecanoyl; Cholesterol; Arabinan; H2O2; NO; Sulfite.